One subsystem of 2666100.4 (emmamglass/Bacterial_Pathogens_GENRE_Database), a genome-scale metabolic model of Neisseria brasiliensis: 3 reactions and 2 genes.
The model file names no subsystems; reactions are grouped by the subsystem or pathway that their identifiers have in BiGG, VMH, KEGG or MetaCyc, so a group may be only a fragment of its pathway.
Gene identifiers with a prefix, such as nbl:GJV52_08670, appear to be sequence matches in KEGG and can belong to other species.

1. Glutathione: 15-HPETE oxidoreductase, EC 1.11.1.9
   15(S)-HPETE + 2 GSH => Oxidized glutathione + 15(S)-HETE + H2O  (cytosol)
   Genes: nbl:GJV52_08670

2. Glutathione: 5-HPETE oxidoreductase, EC 1.11.1.9
   5(S)-HPETE + 2 GSH => 5-HETE + H2O + Oxidized glutathione  (cytosol)
   Genes: nbl:GJV52_08670

3. Phosphatidylcholine 2-acylhydrolase, EC 3.1.1.4
   Lecithin + H2O <=> Arachidonate + 2-Lysolecithin  (cytosol)
   Genes: nbl:GJV52_02635

Subsystem: Arachidonic acid metabolism